# Protein biosynthesis > translation initiation > Pre-Initiation Complex (PIC) module > eIF2 Met-tRNA binding factor activity > eIF2-GTP hydrolysis activating factor (eIF5)

Organism: Digitaria exilis
Source: MapMan bin assignment (PLAZA 5.0)

Genes assigned to this bin (4):
Dexi1A01G0004040, Dexi1B01G0004150, Dexi3A01G0029730, Dexi3B01G0030890

Identifier: 17.4.1.2.2
Parent bin: Protein biosynthesis > translation initiation > Pre-Initiation Complex (PIC) module > eIF2 Met-tRNA binding factor activity
